Pathway: Apoptosis - multiple species - Larimichthys crocea (large yellow croaker)
KEGG pathway lco04215
Organism: Larimichthys crocea (large yellow croaker) (Eukaryotes > Animals > Fishes > other Teleostei)
Derived from the reference map by orthology, which does not show that the pathway is active here.
Class: Cellular Processes > Cell growth and death

Interactions and regulation (reference wiring, genes placed by orthology):
Key: -> activation, -| inhibition, => induced expression, =| repressed expression, --- binding, -+- dissociation, ..> indirect effect, -/- lost interaction, ... state change.
tnfrsf1a -> fadd
fadd -> casp10/casp8/104938227 [CASP8]
casp10/casp8/104938227 [CASP8] -> casp7/casp17
bcl2l11 -| bcl2b group (bcl2b, bcl2l1, 104939569 [BCL2], 104939421 [BCL2L1])
bcl2b group -| 104923927 [BAX]/104927165 [BAX]/zgc:153993
diabloa/104919845 [DIABLO] -| birc2 group (birc2, xiap, birc5a, birc5b)
birc2 group -| casp9; casp7/casp17; casp3a/104928227 [CASP3]
casp9 -> casp7/casp17; casp3a/104928227 [CASP3]
104921575 [HTRA2] -| birc2 group
104935458 [SEPT4] -| birc2 group
cycsb/104924425 [CYC]/104940584 [CYC] -> apaf1
apaf1 -> casp9
mapk9 group (mapk9, mapk8a, mapk10, mapk8b) -> apaf1 (indirect effect)
birc7 -| casp7/casp17
ngfra/ngfrb/nradd -> fadd

Genes:
apaf1 (104925081): apoptotic protease-activating factor [K02084]
104923927: apoptosis regulator BAX [K02159]
104927165: apoptosis regulator BAX isoform X2 [K02159]
zgc:153993 (104933823): apoptosis regulator BAX [K02159]
bcl2b (104918293): apoptosis regulator Bcl-2 [K02161]
104939569: apoptosis regulator Bcl-2-like [K02161]
104928227: caspase-3-like [K02187; EC 3.4.22.56]
casp3a (104936945): caspase-3-like [K02187; EC 3.4.22.56]
fadd (104933825): FAS-associated death domain protein [K02373]
ngfra (104926051): tumor necrosis factor receptor superfamily member 16 [K02583]
ngfrb (104930398): tumor necrosis factor receptor superfamily member 16 [K02583]
nradd (104940332): death domain-containing membrane protein NRADD [K02583]
tnfrsf1a (104929001): tumor necrosis factor receptor superfamily member 1A [K03158]
casp7 (104927890): caspase-7 [K04397; EC 3.4.22.60]
casp17 (104937898): caspase-3 isoform X1 [K04397; EC 3.4.22.60]
casp10 (104924422): caspase-8-like isoform X1 [K04398; EC 3.4.22.61]
casp8 (104938225): caspase-8 [K04398; EC 3.4.22.61]
104938227: caspase-8 [K04398; EC 3.4.22.61]
casp9 (104939007): caspase-9 [K04399; EC 3.4.22.62]
mapk9 (104922720): mitogen-activated protein kinase 9 [K04440; EC 2.7.11.24]
mapk8a (104924269): mitogen-activated protein kinase 8 isoform X4 [K04440; EC 2.7.11.24]
mapk10 (104926477): mitogen-activated protein kinase 10 isoform X1 [K04440; EC 2.7.11.24]
mapk8b (104928586): mitogen-activated protein kinase 8 isoform X1 [K04440; EC 2.7.11.24]
bcl2l1 (104929231): bcl-2-like protein 1 [K04570]
104939421: bcl-2-like protein 1 [K04570]
xiap (104938662): E3 ubiquitin-protein ligase XIAP [K04725; EC 2.3.2.27]
becn1 (104930972): beclin-1 [K08334]
104921575: serine protease HTRA2, mitochondrial [K08669; EC 3.4.21.108]
birc5a (104918068): baculoviral IAP repeat-containing protein 5.2 [K08731]
birc5b (104932614): baculoviral IAP repeat-containing protein 5.1-A [K08731]
104924425: cytochrome c [K08738]
cycsb (104934161): cytochrome c [K08738]
104940584: cytochrome c-a [K08738]
104919845: diablo homolog, mitochondrial isoform X1 [K10522]
diabloa (104940059): diablo homolog, mitochondrial isoform X1 [K10522]
birc6 (104929305): baculoviral IAP repeat-containing protein 6 isoform X1 [K10586; EC 2.3.2.23]
birc2 (104934542): inhibitor of apoptosis protein [K16060]
birc7 (109137915): baculoviral IAP repeat-containing protein 7/8 [K16061]
bcl2l11 (104925571): Bcl-2-like protein 11 [K16341]
104935458: septin-4 isoform X1 [K16943]
